EMBL GEMs Demequina lutea NBRC 106155: Xylan Metabolism
Organism: Demequina lutea NBRC 106155
6 reactions and 3 genes.
The model file names no subsystems; reactions are grouped by the subsystem or pathway that their identifiers have in BiGG, VMH, KEGG or MetaCyc, so a group may be only a fragment of its pathway.

1. Alpha-glucuronidase, de-branching xylan (GLCURS1)
   H2O + Xylan (4 backbone units, 1 glcur side chain) ⇌ D-Glucuronate + Xylotetraose  (cytosol)

2. Exo-xylosidase (XYLOS1)
   3 H2O + Xylotetraose ⇌ 4 D-Xylose  (cytosol)
   Genes: WP_062074809.1 or WP_083972056.1

3. Exo-xylosidase (XYLOS2)
   2 H2O + Xylotriose ⇌ 3 D-Xylose  (cytosol)
   Genes: WP_062074809.1 or WP_083972056.1

4. Exo-xylosidase (XYLOS3)
   H2O + Xylobiose ⇌ 2 D-Xylose  (cytosol)
   Genes: WP_062074809.1 or WP_083972056.1

5. Xylanase (endo-acting) (extracellular) (XYL2e)
   H2O + Xylan (12 backbone units, 3 glcur side chain) → Xylan (4 backbone units, 1 glcur side chain) + Xylan (8 backbone units, 2 glcur side chain)  (extracellular space)
   Genes: WP_062076352.1

6. Xylanase (endo-acting) (extracellular) (XYLe)
   H2O + Xylan (8 backbone units, 2 glcur side chain) → 2 Xylan (4 backbone units, 1 glcur side chain)  (extracellular space)
   Genes: WP_062076352.1

Genes: WP_062076352.1, WP_062074809.1, WP_083972056.1